Protoheme biosynthesis in Yamadazyma tenuis ATCC 10573

Class: Porphyrin-containing compound metabolism. Proteins placed by automatic annotation (unreviewed entries).

Sub-pathway: protoheme from protoporphyrin-IX
Step 1 of 1: protoporphyrin ferrochelatase (EC 4.98.1.1). Genes: CANTEDRAFT_113665 (G3B185)
  heme b + 2 H(+) = protoporphyrin IX + Fe(2+) [RHEA:22584]
